Organism: [Clostridium] methylpentosum DSM 5476. Proteins placed by automatic annotation (unreviewed entries).

Sub-pathway: UDP from UMP (UMPK route)
Step 1 of 1: UMP kinase (EC 2.7.4.22). Genes: pyrH (CLOSTMETH_02350, C0EER1)
  UMP + ATP = UDP + ADP [RHEA:24400]

Sub-pathway: CTP from UDP
Step 2 of 2: CTP synthase (glutamine hydrolyzing) (EC 6.3.4.2). Genes: pyrG (CLOSTMETH_01004, C0EAY7)
  UTP + L-glutamine + ATP + H2O = CTP + L-glutamate + ADP + phosphate + 2 H(+) [RHEA:26426]
  UTP + NH4(+) + ATP = CTP + ADP + phosphate + 2 H(+) [RHEA:16597]
  L-glutamine + H2O = L-glutamate + NH4(+) [RHEA:15889]

Pathway: CTP biosynthesis via de novo pathway (pyrimidine metabolism) in [Clostridium] methylpentosum DSM 5476.
